Tricarboxylic acid cycle in Methylotenera oryzisoli

Class: Carbohydrate metabolism. Proteins placed by automatic annotation (unreviewed entries).

Sub-pathway: oxaloacetate from (S)-malate (quinone route)
Step 1 of 1: malate dehydrogenase (quinone) (EC 1.1.5.4). Genes: mqo (C3Y98_06040, A0A4Y9VSA6)
  (S)-malate + a quinone = a quinol + oxaloacetate [RHEA:46012]

Sub-pathway: isocitrate from oxaloacetate
Step 1 of 2: citrate synthase (unknown stereospecificity) (EC 2.3.3.16); citrate (Si)-synthase (EC 2.3.3.1). Genes: gltA (C3Y98_03515, A0A4Y9VTR5)
  oxaloacetate + acetyl-CoA + H2O = citrate + CoA + H(+) [RHEA:16845]
Step 1 of 2: citrate synthase (unknown stereospecificity) (EC 2.3.3.16); citrate (Si)-synthase (EC 2.3.3.1); 2-methylcitrate synthase (EC 2.3.3.5). Genes: C3Y98_12210 (A0A4Y9VNB9)
  oxaloacetate + acetyl-CoA + H2O = citrate + CoA + H(+) [RHEA:16845]
  propanoyl-CoA + oxaloacetate + H2O = (2S,3S)-2-methylcitrate + CoA + H(+) [RHEA:23780]
Step 2 of 2: aconitate hydratase (EC 4.2.1.3); 2-methylisocitrate dehydratase (EC 4.2.1.99). Genes: acnB (C3Y98_12130, A0A4Y9VPE8)
  citrate = D-threo-isocitrate [RHEA:10336]
  (2S,3R)-3-hydroxybutane-1,2,3-tricarboxylate = 2-methyl-cis-aconitate + H2O [RHEA:17941]

Sub-pathway: succinate from succinyl-CoA (ligase route)
Step 1 of 1: succinate--CoA ligase (ADP-forming) (EC 6.2.1.5); succinate--CoA ligase (GDP-forming) (EC 6.2.1.4). Genes: sucC (C3Y98_12620, A0A4Y9VMS8), sucD (C3Y98_12615, A0A4Y9VN60)
  succinate + ATP + CoA = succinyl-CoA + ADP + phosphate [RHEA:17661]
  GTP + succinate + CoA = succinyl-CoA + GDP + phosphate [RHEA:22120]

Sub-pathway: fumarate from succinate (eukaryal route)
Step 1 of 1: succinate dehydrogenase (EC 1.3.5.1). Genes: sdhA (C3Y98_12165, A0A4Y9VMX1)
  a quinone + succinate = fumarate + a quinol [RHEA:40523]

Not placed at a step:
Other members. Genes: sdhD (C3Y98_12170, A0A4Y9VNY9)
